One subsystem of phaeogem Aureococcus anophagefferens, a genome-scale metabolic model of Aureococcus anophagefferens: 4 reactions and 14 genes.

1. Adenosine 5'-monophosphate phosphohydrolase
   AMP + H2O => adenosine + phosphate  (cytosol)
   Genes: (EGB06878) or (EGB02344) or (EGB11510) or (EGB12638) or (EGB11922) or (EGB13031) or (EGB12950) or (EGB07056)

2. adenosine deaminase
   adenosine + H2O + H+ => inosine + ammonium  (cytosol)
   Genes: (EGB02476) or (EGB10775) or (EGB06453) or (EGB10767)

3. Xanthine:NAD+ oxidoreductase
   hypoxanthine + NAD+ + H2O => xanthine + NADH + H+  (cytosol)
   Genes: (EGB10159) or (EGB08328)

4. xanthine:NAD+ oxidoreductase
   xanthine + NAD+ + H2O <=> urate + NADH + H+  (cytosol)
   Genes: (EGB10159) or (EGB08328)

Subsystem: adenosine nucleotides degradation II